Pathway: Pentose and glucuronate interconversions - Neisseria mucosa FDAARGOS_260
KEGG pathway nsi00040
Organism: Neisseria mucosa FDAARGOS_260 (Prokaryotes > Bacteria > Betaproteobacteria > Neisseria)
The steps and any description are KEGG's general ones. This genome's genes are matched to them by orthology.
Class: Metabolism > Carbohydrate metabolism

## Reactions
  D-Glucose 1-phosphate => UDP-glucose. UTP + D-Glucose 1-phosphate <=> Diphosphate + UDP-glucose (R00289, EC 2.7.7.9). Catalysed by UTP--glucose-1-phosphate uridylyltransferase: galU (A6J88_12985).
  D-Ribulose 5-phosphate <=> D-Xylulose 5-phosphate (R01529, EC 5.1.3.1). Catalysed by ribulose-phosphate 3-epimerase: A6J88_09615.
